Pyrimidine metabolism - Protaetiibacter sp. SSC-01
KEGG pathway proa00240
Organism: Protaetiibacter sp. SSC-01 (Prokaryotes > Bacteria > Actinomycetota > Protaetiibacter)
The steps and any description are KEGG's general ones. This genome's genes are matched to them by orthology.
Only part of this genome's gene assignments is listed here.
Class: Metabolism > Nucleotide metabolism

[Pyrimidine deoxyribonucleotide biosynthesis, UDP => dTTP (module M00938, complete in this genome)]
1) UDP => dUDP. Reaction R02018.
2) dUDP <=> dUTP. ATP + dUDP <=> ADP + dUTP (R02331, EC 2.7.4.6). Catalysed by nucleoside-diphosphate kinase: ndk (H4J02_09565).
3) dUTP => dUMP. dUTP + H2O <=> dUMP + Diphosphate (R02100, EC 3.6.1.23). Catalysed by dUTP diphosphatase: dut (H4J02_07785).
4) dUMP => dTMP. Reaction R02101 or R06613.
5) dTMP => dTDP. Reaction R02094.
6) dTDP <=> dTTP. ATP + dTDP <=> ADP + dTTP (R02093, EC 2.7.4.6). Catalysed by nucleoside-diphosphate kinase: ndk.

[Further reactions]
5,6-Dihydrouracil <=> 3-Ureidopropionate. 5,6-Dihydrouracil + H2O <=> 3-Ureidopropionate (R02269, EC 3.5.2.2). Catalysed by dihydropyrimidinase: hydA (H4J02_03975).
(R)-5,6-Dihydrothymine <=> (R)-3-Ureidoisobutyrate. (R)-5,6-Dihydrothymine + H2O <=> (R)-3-Ureidoisobutyrate (R03055, EC 3.5.2.2). Catalysed by dihydropyrimidinase: hydA.
L-Glutamine => Carbamoyl phosphate. 2 ATP + L-Glutamine + HCO3- + H2O <=> 2 ADP + Orthophosphate + L-Glutamate + Carbamoyl phosphate (R00575, EC 6.3.5.5). Catalysed by carbamoyl-phosphate synthase large subunit: carB (H4J02_07470); carbamoyl-phosphate synthase small subunit: carA (H4J02_07475).
UDP <=> UTP. ATP + UDP <=> ADP + UTP (R00156, EC 2.7.4.6). Catalysed by nucleoside-diphosphate kinase: ndk.
CTP <=> CDP. ATP + CDP <=> ADP + CTP (R00570, EC 2.7.4.6). Catalysed by nucleoside-diphosphate kinase: ndk.
Uracil => UMP. UMP + Diphosphate <=> Uracil + 5-Phospho-alpha-D-ribose 1-diphosphate (R00966, EC 2.4.2.9). Catalysed by uracil phosphoribosyltransferase: upp (H4J02_12730); pyrimidine operon attenuation protein / uracil phosphoribosyltransferase: pyrR (H4J02_07495).
UMP => Uridine. UMP + H2O <=> Uridine + Orthophosphate (R00963, EC 3.1.3.5). Catalysed by 5'-nucleotidase: H4J02_00480.
dUMP => Deoxyuridine. dUMP + H2O <=> Deoxyuridine + Orthophosphate (R02102, EC 3.1.3.5). Catalysed by 5'-nucleotidase: H4J02_00480.
dTMP => Thymidine. dTMP + H2O <=> Thymidine + Orthophosphate (R01569, EC 3.1.3.5). Catalysed by 5'-nucleotidase: H4J02_00480.
dTTP => dTMP. dTTP + H2O <=> dTMP + Diphosphate (R11323, EC 3.6.1.-). Catalysed by nucleoside triphosphate pyrophosphatase: maf (H4J02_11460).
UTP => UMP. UTP + H2O <=> UMP + Diphosphate (R00662, EC 3.6.1.-). Catalysed by nucleoside triphosphate pyrophosphatase: maf.
CTP => CMP. CTP + H2O <=> CMP + Diphosphate (R00515, EC 3.6.1.-). Catalysed by nucleoside triphosphate pyrophosphatase: maf.
CMP => Cytidine. CMP + H2O <=> Cytidine + Orthophosphate (R00511, EC 3.1.3.5). Catalysed by 5'-nucleotidase: H4J02_00480.
CMP <=> CDP. ATP + CMP <=> ADP + CDP (R00512, EC 2.7.4.25). Catalysed by CMP/dCMP kinase: cmk (H4J02_08475).
dCDP <=> dCTP. ATP + dCDP <=> ADP + dCTP (R02326, EC 2.7.4.6). Catalysed by nucleoside-diphosphate kinase: ndk.
dCMP => Deoxycytidine. dCMP + H2O <=> Deoxycytidine + Orthophosphate (R01664, EC 3.1.3.5). Catalysed by 5'-nucleotidase: H4J02_00480.
dCMP <=> dCDP. ATP + dCMP <=> ADP + dCDP (R01665, EC 2.7.4.25). Catalysed by CMP/dCMP kinase: cmk.
2'-Deoxy-5-hydroxymethylcytidine-5'-diphosphate => 2'-Deoxy-5-hydroxymethylcytidine-5'-triphosphate. 2'-Deoxy-5-hydroxymethylcytidine-5'-diphosphate + ATP <=> 2'-Deoxy-5-hydroxymethylcytidine-5'-triphosphate + ADP (R00139, EC 2.7.4.6). Catalysed by nucleoside-diphosphate kinase: ndk.

[Modules complete in this genome]
Pyrimidine deoxyribonucleotide biosynthesis, UDP => dTTP (M00938)
